Organism: Antarctobacter albus. Proteins placed by automatic annotation (unreviewed entries).

Member: magnesium-protoporphyrin IX monomethyl ester (oxidative) cyclase (EC 1.14.13.81). Genes: acsF (OA50_03454, A0A0B3RUN9)
  Mg-protoporphyrin IX 13-monomethyl ester + 3 NADPH + 3 O2 + 2 H(+) = 3,8-divinyl protochlorophyllide a + 3 NADP(+) + 5 H2O [RHEA:33235]

Pathway: chlorophyll biosynthesis (porphyrin-containing compound metabolism) in Antarctobacter albus.
